EMBL GEMs Exiguobacterium sibiricum 255 15: Nucleotide Metabolism
Organism: Exiguobacterium sibiricum 255 15
3 reactions and 3 genes.
The model file names no subsystems; reactions are grouped by the subsystem or pathway that their identifiers have in BiGG, VMH, KEGG or MetaCyc, so a group may be only a fragment of its pathway.

1. Adenylate kinase (Inorganic triphosphate) (ADK2), EC 2.7.4.3
   AMP + Inorganic triphosphate ⇌ ADP + Diphosphate  (cytosol)
   Genes: WP_012369030.1

2. CTP synthase  NH3 (CTPS1), EC 6.3.4.2
   ATP + Ammonium + UTP → ADP + CTP + 2 H+ + Phosphate  (cytosol)
   Genes: WP_012371598.1

3. 5-Methylcytosine aminohydrolase (MCSNAH), EC 3.5.4.1
   H+ + H2O + 5-Methylcytosine ⇌ Ammonium + Thymine  (cytosol)
   Genes: WP_041261387.1

Genes: WP_012369030.1, WP_012371598.1, WP_041261387.1